# Protein homeostasis > ubiquitin-proteasome system > ubiquitin-fold protein conjugation > Cullin-based ubiquitylation complexes > CUL3-BTB E3 ubiquitin ligase complexes > BTB/POZ substrate adaptor activities > substate adaptor (BT)

Organism: Beta vulgaris
Source: MapMan bin assignment (PLAZA 5.0)

Genes assigned to this bin (3):
- EL10Ac3g06125
- EL10Ac6g15631
- EL10Ac7g18039

Identifier: 19.2.2.8.2.2.4
Parent bin: Protein homeostasis > ubiquitin-proteasome system > ubiquitin-fold protein conjugation > Cullin-based ubiquitylation complexes > CUL3-BTB E3 ubiquitin ligase complexes > BTB/POZ substrate adaptor activities
